# RASSF8
Organism: Homo sapiens

Predicted complexes listed under this subunit:
1. PAK3, CLEC16A, RASSF8 [hu.MAP3]